Histidine metabolism - Paraglaciecola mesophila
KEGG pathway pmes00340
Organism: Paraglaciecola mesophila (Prokaryotes > Bacteria > other Gammaproteobacteria > Paraglaciecola)
Genes are placed on KEGG's reference pathway by orthology. The organism may not use every step.
Class: Metabolism > Amino acid metabolism

[Histidine biosynthesis, PRPP => histidine (module M00026, complete in this genome)]
1. 5-Phospho-alpha-D-ribose 1-diphosphate <=> 1-(5-Phospho-D-ribosyl)-ATP. 1-(5-Phospho-D-ribosyl)-ATP + Diphosphate <=> ATP + 5-Phospho-alpha-D-ribose 1-diphosphate (R01071, EC 2.4.2.17). Catalysed by ATP phosphoribosyltransferase: FX988_04040.
2. 1-(5-Phospho-D-ribosyl)-ATP => Phosphoribosyl-AMP. 1-(5-Phospho-D-ribosyl)-ATP + H2O <=> Phosphoribosyl-AMP + Diphosphate (R04035, EC 3.6.1.31). Catalysed by phosphoribosyl-AMP cyclohydrolase / phosphoribosyl-ATP pyrophosphohydrolase: FX988_04032.
3. Phosphoribosyl-AMP => 5-(5-Phospho-D-ribosylaminoformimino)-1-(5-phosphoribosyl)-imidazole-4-carboxamide. Phosphoribosyl-AMP + H2O <=> 5-(5-Phospho-D-ribosylaminoformimino)-1-(5-phosphoribosyl)-imidazole-4-carboxamide (R04037, EC 3.5.4.19). Catalysed by phosphoribosyl-AMP cyclohydrolase / phosphoribosyl-ATP pyrophosphohydrolase: FX988_04032.
4. 5-(5-Phospho-D-ribosylaminoformimino)-1-(5-phosphoribosyl)-imidazole-4-carboxamide <=> N-(5'-Phospho-D-1'-ribulosylformimino)-5-amino-1-(5''-phospho-D-ribosyl)-4-imidazolecarboxamide (R04640, EC 5.3.1.16). Catalysed by phosphoribosylformimino-5-aminoimidazole carboxamide ribotide isomerase: FX988_04035.
5. N-(5'-Phospho-D-1'-ribulosylformimino)-5-amino-1-(5''-phospho-D-ribosyl)-4-imidazolecarboxamide => D-erythro-1-(Imidazol-4-yl)glycerol 3-phosphate. N-(5'-Phospho-D-1'-ribulosylformimino)-5-amino-1-(5''-phospho-D-ribosyl)-4-imidazolecarboxamide + L-Glutamine <=> D-erythro-1-(Imidazol-4-yl)glycerol 3-phosphate + 1-(5'-Phosphoribosyl)-5-amino-4-imidazolecarboxamide + L-Glutamate (R04558, EC 4.3.2.10). Catalysed by imidazole glycerol-phosphate synthase subunit HisF: FX988_04033; imidazole glycerol-phosphate synthase subunit HisH: FX988_04036.
6. D-erythro-1-(Imidazol-4-yl)glycerol 3-phosphate => 3-(Imidazol-4-yl)-2-oxopropyl phosphate. D-erythro-1-(Imidazol-4-yl)glycerol 3-phosphate <=> 3-(Imidazol-4-yl)-2-oxopropyl phosphate + H2O (R03457, EC 4.2.1.19). Catalysed by imidazoleglycerol-phosphate dehydratase / histidinol-phosphatase: FX988_04037.
7. 3-(Imidazol-4-yl)-2-oxopropyl phosphate <=> L-Histidinol phosphate. L-Histidinol phosphate + 2-Oxoglutarate <=> 3-(Imidazol-4-yl)-2-oxopropyl phosphate + L-Glutamate (R03243, EC 2.6.1.9). Catalysed by histidinol-phosphate aminotransferase: FX988_04038.
8. L-Histidinol phosphate => L-Histidinol. L-Histidinol phosphate + H2O <=> L-Histidinol + Orthophosphate (R03013, EC 3.1.3.15). Catalysed by imidazoleglycerol-phosphate dehydratase / histidinol-phosphatase: FX988_04037.
9. L-Histidinol => L-Histidinal. L-Histidinol + NAD+ <=> L-Histidinal + NADH + H+ (R03012, EC 1.1.1.23). Catalysed by histidinol dehydrogenase: FX988_04039.
10. L-Histidinal => L-Histidine. L-Histidinal + H2O + NAD+ <=> L-Histidine + NADH + H+ (R01163, EC 1.1.1.23). Catalysed by histidinol dehydrogenase: FX988_04039.

[Histidine degradation, histidine => N-formiminoglutamate => glutamate (module M00045, complete in this genome)]
1. L-Histidine => Urocanate. L-Histidine <=> Urocanate + Ammonia (R01168, EC 4.3.1.3). Catalysed by histidine ammonia-lyase: FX988_01700.
2. Urocanate => 4-Imidazolone-5-propanoate. 4-Imidazolone-5-propanoate <=> Urocanate + H2O (R02914, EC 4.2.1.49). Catalysed by urocanate hydratase: FX988_01701.
3. 4-Imidazolone-5-propanoate => N-Formimino-L-glutamate. 4-Imidazolone-5-propanoate + H2O <=> N-Formimino-L-glutamate (R02288, EC 3.5.2.7). Catalysed by imidazolonepropionase: FX988_01703.
4. N-Formimino-L-glutamate => N-Formyl-L-glutamate. Reaction R02286. No gene is listed for this step.
5. N-Formyl-L-glutamate => L-Glutamate. Reaction R00525. No gene is listed for this step.
  Alternative to steps 4-5: N-Formimino-L-glutamate => L-Glutamate. N-Formimino-L-glutamate + H2O <=> L-Glutamate + Formamide (R02285, EC 3.5.3.8). Catalysed by formiminoglutamase: FX988_01704.

[Further reactions]
  L-Histidine => Hercynine. L-Histidine + 3 S-Adenosyl-L-methionine + H+ <=> Hercynine + 3 S-Adenosyl-L-homocysteine (R01169, EC 2.1.1.44). Catalysed by L-histidine Nalpha-methyltransferase: FX988_00243.
  N-Methylhistamine => Methylimidazole acetaldehyde. N-Methylhistamine + H2O + Oxygen <=> Methylimidazole acetaldehyde + Ammonia + Hydrogen peroxide (R04674, EC 1.4.3.4). Catalysed by monoamine oxidase: FX988_04176, FX988_00585, FX988_00900.

[Modules complete in this genome]
  Histidine biosynthesis, PRPP => histidine (M00026)
  Histidine degradation, histidine => N-formiminoglutamate => glutamate (M00045)
